A KEGG organism pathway
Organism: Pochonia chlamydosporia (Eukaryotes > Fungi > Ascomycetes > Sordariomycetes)
The steps and any description are KEGG's general ones. This genome's genes are matched to them by orthology.
Only part of this genome's gene assignments is listed here.

## Reactions
  Succinate + Quinone => Fumarate + Hydroquinone. Quinone + Succinate <=> Hydroquinone + Fumarate (R02164, EC 1.3.5.1). Catalysed by succinate dehydrogenase (ubiquinone) flavoprotein subunit: VFPPC_03050; succinate dehydrogenase (ubiquinone) iron-sulfur subunit: VFPPC_04251; succinate dehydrogenase (ubiquinone) membrane anchor subunit: VFPPC_04613.
  Ubiquinone + NADH + H+ => Ubiquinol + NAD+. Ubiquinone + NADH + H+ + 4 H+ <=> Ubiquinol + NAD+ + 4 H+ (R11945, EC 7.1.1.2). Catalysed by NADH dehydrogenase (ubiquinone) Fe-S protein 1: VFPPC_00839; NADH dehydrogenase (ubiquinone) Fe-S protein 2: VFPPC_00278; NADH dehydrogenase (ubiquinone) Fe-S protein 3: VFPPC_01714; NADH dehydrogenase (ubiquinone) Fe-S protein 7: VFPPC_00137, VFPPC_07012; NADH dehydrogenase (ubiquinone) Fe-S protein 8: VFPPC_03950; NADH dehydrogenase (ubiquinone) flavoprotein 1: VFPPC_13139; NADH dehydrogenase (ubiquinone) flavoprotein 2: VFPPC_09550.
  Ubiquinone + Succinate <=> Ubiquinol + Fumarate (R13223, EC 1.3.5.1). Catalysed by succinate dehydrogenase (ubiquinone) flavoprotein subunit: VFPPC_03050; succinate dehydrogenase (ubiquinone) iron-sulfur subunit: VFPPC_04251.

## Other genes on the map
  VFPPC_15888: ubiquinol-cytochrome c reductase iron-sulfur subunit [K00411; EC 7.1.1.8]
  VFPPC_16542: UcrQ family domain-containing protein [K00418]
  VFPPC_00390: inorganic pyrophosphatase [K01507; EC 3.6.1.1]
  VFPPC_13590: Inorganic pyrophosphatase [K01507; EC 3.6.1.1]
  VFPPC_01992: plasma membrane ATPase 2 [K01535; EC 7.1.2.1]
  VFPPC_11278: plasma membrane ATPase 2 [K01535; EC 7.1.2.1]
  VFPPC_13303: ATP synthase delta chain, mitochondrial precursor [K02134]
  VFPPC_15592: ATP synthase gamma chain precursor [K02136]
  VFPPC_14427: ATP synthase D chain, mitochondrial [K02138]
  VFPPC_01856: vacuolar ATP synthase subunit B [K02147]
  VFPPC_05511: vacuolar ATP synthase subunit C [K02148]
  VFPPC_04730: vacuolar ATP synthase subunit E [K02150]
  VFPPC_13798: vacuolar ATP synthase [K02154]
  VFPPC_09731: protoheme IX farnesyltransferase [K02257; EC 2.5.1.141]
  VFPPC_15381: electron transfer protein 1, mitochondrial precursor [K02259; EC 1.17.99.9]
  VFPPC_13907: cytochrome-c oxidase chain VI [K02264]
  VFPPC_03270: v-ATPase proteolipid subunit [K03661]
  VFPPC_02731: pyridine nucleotide-disulfide oxidoreductase [K03885; EC 1.6.5.9]
  VFPPC_07122: NADH-ubiquinone oxidoreductase [K03885; EC 1.6.5.9]
  VFPPC_08239: alternative NADH-dehydrogenase [K03885; EC 1.6.5.9]
  VFPPC_15708: NADH:ubiquinone oxidoreductase [K11353]

Name of this pathway: Oxidative phosphorylation - Pochonia chlamydosporia
KEGG pathway pchm00190
Class: Metabolism > Energy metabolism
